Pyrimidine synthesis in Dialister succinatiphilus YIT 11850
Subsystem of AGORA2 Dialister succinatiphilus YIT 11850, a genome-scale metabolic model of Dialister succinatiphilus YIT 11850, version 2.01. It holds 12 reactions and 17 genes.

reaction | equation | compartment | EC | gene rule | PMID
Carbamoyl-Phosphate Synthase (Glutamine-Hydrolysing) | 2 ATP + L-glutamine + H2O + Bicarbonate -> 2 ADP + Carbamoyl phosphate + L-glutamate + 2 H+ + phosphate | cytosol | 6.3.5.5 | 742743.3.171_4.peg or 742743.3.172_1.peg | -
aspartate carbamoyltransferase | L-aspartate + Carbamoyl phosphate -> N-Carbamoyl-L-aspartate + H+ + phosphate | cytosol | 2.1.3.2 | 742743.3.169_5.peg | -
Dihydroorotase | (S)-dihydroorotate + H2O <-> N-Carbamoyl-L-aspartate + H+ | cytosol | 3.5.2.3 | 742743.3.170_6.peg | -
CTP Synthase (Glutamine) | ATP + L-glutamine + H2O + UTP -> ADP + CTP + L-glutamate + 2 H+ + phosphate | cytosol | 6.3.4.2 | 742743.3.1096_19.peg | -
Fumarate dependent DHORD | (S)-dihydroorotate + Fumarate -> Orotate + Succinate | cytosol | 1.3.98.1 | 742743.3.173_8.peg or 742743.3.174_9.peg | -
Orotidine-5-phosphate pyrophosphate phosphoribosyltransferase | Orotate + 5-Phospho-alpha-D-ribose 1-diphosphate -> Orotidine 5-phosphate + Diphosphate | cytosol | 2.4.2.10 | 742743.3.321_13.peg | -
Orotidine-5-Phosphate Decarboxylase | H+ + Orotidine 5-phosphate -> CO2 + UMP | cytosol | 4.1.1.23 | 742743.3.320_14.peg | -
thymidine kinase GTPThymidine | GTP + Thymidine -> dTMP + GDP + H+ | cytosol | 2.7.1.21 | - | -
Uridine Kinase (ATP:Uridine) | ATP + Uridine -> ADP + H+ + UMP | cytosol | 2.7.1.213, 2.7.1.48 | g.27482.CDS.660 | -
uridine kinase (GTP:Uridine) | GTP + Uridine -> GDP + H+ + UMP | cytosol | 2.7.1.48 | g.27482.CDS.660 | -
uridine kinase (ITP:Uridine) | ITP(3-) + Uridine -> H+ + IDP(3-) + UMP | cytosol | 2.7.1.48 | g.27482.CDS.660 | -
yUMP synthetase | alpha-D-Ribose 5-phosphate + uracil <-> H2O + Pseudouridine 5-phosphate | cytosol | 4.2.1.70 | ((g.27482.CDS.1651 or g.27482.CDS.1850) and g.27482.CDS.1170) or ((g.27482.CDS.994 or g.27482.CDS.1482) and g.27482.CDS.1267 and unknown genes and g.27482.CDS.536) | -